Organism: Glycine max
Source: MapMan bin assignment (PLAZA 5.0)

Plus-end-tracking protein (5):
LOC100805687 LOC100809691 LOC100790624 LOC100808026 LOC100802923

Kinesin-12-regulating protein kinase (2):
LOC100792102, LOC100813995

Protein kinase (2):
- LOC100777288 (serine/threonine-protein kinase RUNKEL)
- LOC100817590 (serine/threonine-protein kinase RUNKEL)

Motor protein (2):
LOC100779567, LOC100786278

Protein (3):
- LOC100788643 (65-kDa microtubule-associated protein 3)
- Glyma.09G153500
- LOC100777734 (65-kDa microtubule-associated protein 3)

Protein (2):
LOC100806071, LOC100810629

Integrity regulator (5):
LOC100776015 LOC100795729 LOC100809655 LOC100814373 LOC100817801

MapMan bin: Cell cycle organisation > cytokinesis > phragmoplast microtubule organization
Identifier: 13.4.3
Parent bin: Cell cycle organisation > cytokinesis
Child terms with annotated genes: Cell cycle organisation > cytokinesis > phragmoplast microtubule organization > microtubule plus-end-tracking protein (EB1) (5); Cell cycle organisation > cytokinesis > phragmoplast microtubule organization > Kinesin-12-regulating protein kinase (TIO) (2); Cell cycle organisation > cytokinesis > phragmoplast microtubule organization > protein kinase (RUK) (2); Cell cycle organisation > cytokinesis > phragmoplast microtubule organization > microtubule-based motor protein (Kinesin-10) (2); Cell cycle organisation > cytokinesis > phragmoplast microtubule organization > microtubule-associated protein (MAP65-3) (3); Cell cycle organisation > cytokinesis > phragmoplast microtubule organization > microtubule-associated protein (MAP65-2) (2); Cell cycle organisation > cytokinesis > phragmoplast microtubule organization > phragmoplast integrity regulator (Kinesin-12) (5)
